Organism: Mycosarcoma maydis. Proteins placed by automatic annotation (unreviewed entries).

Sub-pathway: L-histidine from 5-phospho-alpha-D-ribose 1-diphosphate
Step 1 of 9: ATP phosphoribosyltransferase (EC 2.4.2.17). Genes: UMAG_11807 (A0A0D1DTK2)
  1-(5-phospho-beta-D-ribosyl)-ATP + diphosphate = 5-phospho-alpha-D-ribose 1-diphosphate + ATP [RHEA:18473]
Step 3 of 9: phosphoribosyl-AMP cyclohydrolase (EC 3.5.4.19); phosphoribosyl-ATP diphosphatase (EC 3.6.1.31); histidinol dehydrogenase (EC 1.1.1.23). Genes: UMAG_03974 (A0A0D1CMJ0)
  1-(5-phospho-beta-D-ribosyl)-5'-AMP + H2O = 1-(5-phospho-beta-D-ribosyl)-5-[(5-phospho-beta-D-ribosylamino)methylideneamino]imidazole-4-carboxamide [RHEA:20049]
  1-(5-phospho-beta-D-ribosyl)-ATP + H2O = 1-(5-phospho-beta-D-ribosyl)-5'-AMP + diphosphate + H(+) [RHEA:22828]
  L-histidinol + 2 NAD(+) + H2O = L-histidine + 2 NADH + 3 H(+) [RHEA:20641]
Step 4 of 9: 1-(5-phosphoribosyl)-5-[(5-phosphoribosylamino)methylideneamino]imidazole-4-carboxamide isomerase (EC 5.3.1.16). Genes: UMAG_11231 (A0A0D1CFM6)
  1-(5-phospho-beta-D-ribosyl)-5-[(5-phospho-beta-D-ribosylamino)methylideneamino]imidazole-4-carboxamide = 5-[(5-phospho-1-deoxy-D-ribulos-1-ylimino)methylamino]-1-(5-phospho-beta-D-ribosyl)imidazole-4-carboxamide [RHEA:15469]
Step 5 of 9: imidazole glycerol-phosphate synthase (EC 4.3.2.10); glutaminase (EC 3.5.1.2). Genes: UMAG_03858 (A0A0D1C3H6)
  5-[(5-phospho-1-deoxy-D-ribulos-1-ylimino)methylamino]-1-(5-phospho-beta-D-ribosyl)imidazole-4-carboxamide + L-glutamine = D-erythro-1-(imidazol-4-yl)glycerol 3-phosphate + 5-amino-1-(5-phospho-beta-D-ribosyl)imidazole-4-carboxamide + L-glutamate + H(+) [RHEA:24793]
  L-glutamine + H2O = L-glutamate + NH4(+) [RHEA:15889]
Step 6 of 9: imidazoleglycerol-phosphate dehydratase (EC 4.2.1.19). Genes: UMAG_11859 (A0A0D1E5D5)
  D-erythro-1-(imidazol-4-yl)glycerol 3-phosphate = 3-(imidazol-4-yl)-2-oxopropyl phosphate + H2O [RHEA:11040]
Step 8 of 9: histidinol-phosphatase (EC 3.1.3.15). Genes: UMAG_03583 (A0A0D1C4B2)
  L-histidinol phosphate + H2O = L-histidinol + phosphate [RHEA:14465]

Pathway: L-histidine biosynthesis (amino-acid biosynthesis) in Mycosarcoma maydis.
